MapMan bin: RNA processing > organelle machinery > post-transcriptional gene expression regulation
Species: Brassica napus
Database: MapMan bin assignment (PLAZA 5.0)
Identifier: 16.11.5
Parent bin: RNA processing > organelle machinery
Child terms with annotated genes: RNA processing > organelle machinery > post-transcriptional gene expression regulation > plastidial mRNA chaperone (RLSB/BSF) (2); RNA processing > organelle machinery > post-transcriptional gene expression regulation > plastidial mRNA processing factor (SOT5) (2); RNA processing > organelle machinery > post-transcriptional gene expression regulation > plastidial mRNA processing factor (DG1) (1); RNA processing > organelle machinery > post-transcriptional gene expression regulation > plastidial mRNA processing factor (CRP1) (2); RNA processing > organelle machinery > post-transcriptional gene expression regulation > plastidial mRNA processing factor (PPR10) (4); RNA processing > organelle machinery > post-transcriptional gene expression regulation > plastidial transcript stability factor (HCF152) (2); RNA processing > organelle machinery > post-transcriptional gene expression regulation > plastidial transcript stability factor (HCF107) (2); RNA processing > organelle machinery > post-transcriptional gene expression regulation > plastidial RNA processing factor (PPR287) (2); RNA processing > organelle machinery > post-transcriptional gene expression regulation > mitochondrial transcript stability factor (MTSF1) (2); RNA processing > organelle machinery > post-transcriptional gene expression regulation > plastidial rRNA processing factor (SOT1) (2); RNA processing > organelle machinery > post-transcriptional gene expression regulation > plastidial RNA processing factor (SVR7) (3)

RNA processing > organelle machinery > post-transcriptional gene expression regulation > plastidial mRNA chaperone (RLSB/BSF) (2):
A07p37870, C06p45770

RNA processing > organelle machinery > post-transcriptional gene expression regulation > plastidial mRNA processing factor (SOT5) (2):
- A09p35810
- C05p29670

RNA processing > organelle machinery > post-transcriptional gene expression regulation > plastidial mRNA processing factor (DG1) (1):
- A06p32850

RNA processing > organelle machinery > post-transcriptional gene expression regulation > plastidial mRNA processing factor (CRP1) (2):
C04p25410, A03p65890

RNA processing > organelle machinery > post-transcriptional gene expression regulation > plastidial mRNA processing factor (PPR10) (4):
- A06p33070
- A07p05480
- C03p59390
- C07p08810

RNA processing > organelle machinery > post-transcriptional gene expression regulation > plastidial transcript stability factor (HCF152) (2):
- A05p39410
- C05p58440

RNA processing > organelle machinery > post-transcriptional gene expression regulation > plastidial transcript stability factor (HCF107) (2):
- C05p49400
- A05p32690

RNA processing > organelle machinery > post-transcriptional gene expression regulation > plastidial RNA processing factor (PPR287) (2):
- A09p51470
- C08p34230

RNA processing > organelle machinery > post-transcriptional gene expression regulation > mitochondrial transcript stability factor (MTSF1) (2):
- A10p05290
- C05p04890

RNA processing > organelle machinery > post-transcriptional gene expression regulation > plastidial rRNA processing factor (SOT1) (2):
A06p45860 C07p29780

RNA processing > organelle machinery > post-transcriptional gene expression regulation > plastidial RNA processing factor (SVR7) (3):
A01p21210, A08p12230, C01p26510
